# Photosynthesis > photophosphorylation > ATP synthase complex > membrane CF0 subcomplex > subunit b

Organism: Malus domestica
Source: MapMan bin assignment (PLAZA 5.0)

Genes assigned to this bin (1):
- MD16G1272100

Identifier: 1.1.9.1.2
Parent bin: Photosynthesis > photophosphorylation > ATP synthase complex > membrane CF0 subcomplex
